RNA processing > RNA homeostasis > mRNA deadenylation-dependent decay > exoribonuclease (XRN4)
Chenopodium quinoa, MapMan bin assignment (MapMan store resource 546)

Identifier: 16.4.3.3
Parent bin: RNA processing > RNA homeostasis > mRNA deadenylation-dependent decay

Genes assigned to this bin (2):
- aur62000967-ra
- aur62004998-ra
